A KEGG organism pathway
Organism: Hafnia alvei (Prokaryotes > Bacteria > Enterobacteria > Hafnia)
The steps and any description are KEGG's general ones. This genome's genes are matched to them by orthology.
Only part of this genome's gene assignments is listed here.

## Reactions
  3-Oxo-OPC8-CoA => OPC6-CoA. OPC6-CoA + Acetyl-CoA <=> CoA + 3-Oxo-OPC8-CoA (R07891, EC 2.3.1.16). Catalysed by acetyl-CoA acyltransferase: fadA (AT03_02110), AT03_15070.
  3-Oxo-OPC6-CoA => OPC4-CoA. OPC4-CoA + Acetyl-CoA <=> CoA + 3-Oxo-OPC6-CoA (R07895, EC 2.3.1.16). Catalysed by acetyl-CoA acyltransferase: fadA, AT03_15070.
  3-Oxo-OPC4-CoA => (+)-7-Isojasmonic acid CoA. (+)-7-Isojasmonic acid CoA + Acetyl-CoA <=> CoA + 3-Oxo-OPC4-CoA (R07899, EC 2.3.1.16). Catalysed by acetyl-CoA acyltransferase: fadA, AT03_15070.

This pathway is alpha-Linolenic acid metabolism - Hafnia alvei.
KEGG pathway hav00592
Class: Metabolism > Lipid metabolism
